Thiamine diphosphate biosynthesis in Lutibacter oricola

Class: Cofactor biosynthesis. Proteins placed by automatic annotation (unreviewed entries).

Sub-pathway: thiamine diphosphate from thiamine phosphate
Step 1 of 1: thiamine-phosphate kinase (EC 2.7.4.16). Genes: thiL (SAMN05444411_1138, A0A1H3G348)
  thiamine phosphate + ATP = thiamine diphosphate + ADP [RHEA:15913]
